Organism: Arsukibacterium tuosuense. Proteins placed by automatic annotation (unreviewed entries).

Member: 6-carboxytetrahydropterin synthase (EC 4.1.2.50). Genes: SAMN06297280_0366 (A0A285I4Q7)
  7,8-dihydroneopterin 3'-triphosphate + H2O = 6-carboxy-5,6,7,8-tetrahydropterin + triphosphate + acetaldehyde + 2 H(+) [RHEA:27966]
Member: 7-carboxy-7-deazaguanine synthase (EC 4.3.99.3). Genes: queE (SAMN06297280_1679, A0A285IT05)
  6-carboxy-5,6,7,8-tetrahydropterin + H(+) = 7-carboxy-7-carbaguanine + NH4(+) [RHEA:27974]
Member: 7-cyano-7-deazaguanine synthase (EC 6.3.4.20). Genes: queC (SAMN06297280_1680, A0A285IV61)
  7-carboxy-7-carbaguanine + NH4(+) + 2 ATP = 7-cyano-7-carbaguanine + 2 AMP + 2 diphosphate + 2 H(+) [RHEA:27982]

Pathway: 7-cyano-7-deazaguanine biosynthesis (purine metabolism) in Arsukibacterium tuosuense.
